Pathway: Starch and sucrose metabolism - Lactobacillus sp. wkB8
KEGG pathway law00500
Organism: Lactobacillus sp. wkB8 (Prokaryotes > Bacteria > Bacilli > Lactobacillus)
Genes are placed on KEGG's reference pathway by orthology. The organism may not use every step.
Only part of this genome's gene assignments is listed here.
Class: Metabolism > Carbohydrate metabolism

Reactions:
* D-Glucose 1-phosphate => UDP-glucose. UTP + D-Glucose 1-phosphate <=> Diphosphate + UDP-glucose (R00289, EC 2.7.7.9). Catalysed by UTP--glucose-1-phosphate uridylyltransferase: LACWKB8_0613.
* D-Glucose 1-phosphate <=> D-Glucose 6-phosphate (R08639, EC 5.4.2.2). Catalysed by phosphoglucomutase: LACWKB8_0667.
* D-Glucose => D-Glucose 6-phosphate. ATP + D-Glucose <=> ADP + D-Glucose 6-phosphate (R00299, EC 2.7.1.2). Catalysed by glucokinase: LACWKB8_0031.
* D-Glucose 6-phosphate <=> D-Fructose 6-phosphate (R00771, EC 5.3.1.9). Catalysed by glucose-6-phosphate isomerase: LACWKB8_0757.
* alpha,alpha'-Trehalose 6-phosphate => D-Glucose + D-Glucose 6-phosphate. H2O + alpha,alpha'-Trehalose 6-phosphate <=> D-Glucose + D-Glucose 6-phosphate (R00837, EC 3.2.1.122, 3.2.1.93). Catalysed by trehalose-6-phosphate hydrolase: LACWKB8_0048; maltose-6'-phosphate glucosidase: LACWKB8_0216.
* alpha,alpha-Trehalose => alpha,alpha'-Trehalose 6-phosphate. alpha,alpha-Trehalose + Protein N(pi)-phospho-L-histidine <=> alpha,alpha'-Trehalose 6-phosphate + Protein histidine (R02780, EC 2.7.1.201). Catalysed by sugar PTS system EIIA component: LACWKB8_0074.
* Cellobiose => 6-Phospho-beta-D-glucosyl-(1,4)-D-glucose. Protein N(pi)-phospho-L-histidine + Cellobiose <=> Protein histidine + 6-Phospho-beta-D-glucosyl-(1,4)-D-glucose (R11172, EC 2.7.1.205). Catalysed by cellobiose PTS system EIIA component: LACWKB8_0531, LACWKB8_1738; cellobiose PTS system EIIB component: LACWKB8_0530, LACWKB8_1068, LACWKB8_1735; cellobiose PTS system EIIC component: LACWKB8_0597, LACWKB8_1356, LACWKB8_1736, LACWKB8_1794.
* 6-Phospho-beta-D-glucosyl-(1,4)-D-glucose => D-Glucose 6-phosphate + D-Glucose. 6-Phospho-beta-D-glucosyl-(1,4)-D-glucose + H2O <=> D-Glucose + D-Glucose 6-phosphate (R00839, EC 3.2.1.86). Catalysed by 6-phospho-beta-glucosidase: LACWKB8_0532, LACWKB8_1119, LACWKB8_1357, LACWKB8_1439, LACWKB8_1694.
* Maltose => Maltose 6'-phosphate. Protein N(pi)-phospho-L-histidine + Maltose <=> Protein histidine + Maltose 6'-phosphate (R04111, EC 2.7.1.208). Catalysed by alpha-glucoside PTS system EIICB component: LACWKB8_0215; sugar PTS system EIIA component: LACWKB8_0074.
* Maltose 6'-phosphate => D-Glucose + D-Glucose 6-phosphate. H2O + Maltose 6'-phosphate <=> D-Glucose + D-Glucose 6-phosphate (R00838, EC 3.2.1.122). Catalysed by maltose-6'-phosphate glucosidase: LACWKB8_0216.
* D-Fructose => D-Fructose 6-phosphate. ATP + D-Fructose <=> ADP + D-Fructose 6-phosphate (R00760, EC 2.7.1.4). Catalysed by fructokinase: LACWKB8_1464.
* Sucrose => Sucrose 6-phosphate. Sucrose + Protein N(pi)-phospho-L-histidine <=> Sucrose 6-phosphate + Protein histidine (R00811, EC 2.7.1.211). Catalysed by sucrose PTS system EIIBCA or EIIBC component: LACWKB8_0339, LACWKB8_1494.
* Levan <=> Levanbiose (R11311, EC 3.2.1.65). Catalysed by levanase: LACWKB8_0258.
